Organism: Cajanus cajan. Proteins placed by automatic annotation (unreviewed entries).

Sub-pathway: N-acetyl-alpha-D-glucosamine 1-phosphate from alpha-D-glucosamine 6-phosphate (route I)
Step 1 of 2: glucosamine-phosphate N-acetyltransferase (EC 2.3.1.4). Genes: KK1_010369 (A0A151TVQ9)
  D-glucosamine 6-phosphate + acetyl-CoA = N-acetyl-D-glucosamine 6-phosphate + CoA + H(+) [RHEA:10292]
Step 2 of 2: phosphoacetylglucosamine mutase (EC 5.4.2.3). Genes: KK1_013345 (A0A151TJ63)
  N-acetyl-alpha-D-glucosamine 1-phosphate = N-acetyl-D-glucosamine 6-phosphate [RHEA:23804]

Pathway: UDP-N-acetyl-alpha-D-glucosamine biosynthesis (nucleotide-sugar biosynthesis) in Cajanus cajan.
